A KEGG organism pathway
Organism: Sinorhizobium alkalisoli (Prokaryotes > Bacteria > Alphaproteobacteria > Sinorhizobium)
Derived from the reference map by orthology, which does not show that the pathway is active here.

[Reaction sequence 1]
Step 1: D-Fructose 6-phosphate <=> D-Mannose 6-phosphate. D-Mannose 6-phosphate <=> D-Fructose 6-phosphate (R00772, EC 5.3.1.8). Catalysed by mannose-6-phosphate isomerase: EKH55_2943.
Step 2: D-Mannose 6-phosphate <=> D-Mannose 1-phosphate (R01818, EC 5.4.2.8). Catalysed by phosphomannomutase: EKH55_5967; phosphomannomutase / phosphoglucomutase: EKH55_5056.
Step 3: D-Mannose 1-phosphate => GDP-mannose. GTP + D-Mannose 1-phosphate <=> Diphosphate + GDP-mannose (R00885, EC 2.7.7.13). Catalysed by mannose-1-phosphate guanylyltransferase: EKH55_5966.

[Reaction sequence 2]
Step 1: GDP-mannose => GDP-4-dehydro-6-deoxy-D-mannose. GDP-mannose <=> GDP-4-dehydro-6-deoxy-D-mannose + H2O (R00888, EC 4.2.1.47). Catalysed by GDPmannose 4,6-dehydratase: EKH55_5969.
Step 2: GDP-4-dehydro-6-deoxy-D-mannose => GDP-L-fucose. GDP-L-fucose + NADP+ <=> GDP-4-dehydro-6-deoxy-D-mannose + NADPH + H+ (R05692, EC 1.1.1.271). Catalysed by GDP-L-fucose synthase: EKH55_5970.

[Further reactions]
  D-Fructose => D-Fructose 6-phosphate. ATP + D-Fructose <=> ADP + D-Fructose 6-phosphate (R00760, EC 2.7.1.4). Catalysed by fructokinase: EKH55_0105, EKH55_2945.
  D-Fructose 6-phosphate => D-Fructose 1,6-bisphosphate. ATP + D-Fructose 6-phosphate <=> ADP + D-Fructose 1,6-bisphosphate (R00756, EC 2.7.1.11). Catalysed by 6-phosphofructokinase 2: EKH55_4914.
  D-Fructose 6-phosphate <=> D-Fructose 1,6-bisphosphate. Diphosphate + D-Fructose 6-phosphate <=> Orthophosphate + D-Fructose 1,6-bisphosphate (R00764, EC 2.7.1.90). Catalysed by diphosphate-dependent phosphofructokinase: EKH55_2189.
  D-Fructose 1,6-bisphosphate <=> D-Glyceraldehyde 3-phosphate. D-Fructose 1,6-bisphosphate <=> Glycerone phosphate + D-Glyceraldehyde 3-phosphate (R01068, EC 4.1.2.13). Catalysed by fructose-bisphosphate aldolase, class I: EKH55_2724; fructose-bisphosphate aldolase, class II: EKH55_5238.
  D-Glyceraldehyde 3-phosphate <=> Glycerone phosphate (R01015, EC 5.3.1.1). Catalysed by triosephosphate isomerase (TIM): EKH55_1212.
  D-Fructose 1-phosphate <=> Glycerone phosphate + D-Glyceraldehyde (R02568, EC 4.1.2.13). Catalysed by fructose-bisphosphate aldolase, class I: EKH55_2724; fructose-bisphosphate aldolase, class II: EKH55_5238.
  D-Mannose => D-Mannose 6-phosphate. Protein N(pi)-phospho-L-histidine + D-Mannose <=> Protein histidine + D-Mannose 6-phosphate (R02630, EC 2.7.1.191). Catalysed by mannose PTS system EIIA component: EKH55_3310.
  Fructan => D-Fructose. Fructan(n+1) + H2O <=> D-Fructose + Fructan(n) (R00879, EC 3.2.1.80). Catalysed by fructan beta-fructosidase: EKH55_5456.
  L-Rhamnose <=> L-Rhamnulose (R02437, EC 5.3.1.14). Catalysed by L-rhamnose isomerase / sugar isomerase: EKH55_0210.
  2,4-Diketo-3-deoxy-L-fuconate => (S)-Lactate. 2,4-Diketo-3-deoxy-L-fuconate + H2O <=> (S)-Lactate + Pyruvate (R10691, EC 3.7.1.26). Catalysed by 2,4-didehydro-3-deoxy-L-rhamnonate hydrolase: EKH55_1892.
  alpha-D-Glucose <=> D-Fructose (R00878, EC 5.3.1.5). Catalysed by xylose isomerase: EKH55_2845.
  L-Fucose => L-Fucono-1,5-lactone. L-Fucose + NAD+ <=> L-Fucono-1,5-lactone + NADH + H+ (R08926, EC 1.1.1.122). Catalysed by D-threo-aldose 1-dehydrogenase: EKH55_3287.
  L-Fucono-1,5-lactone => L-Fuconate. L-Fucono-1,5-lactone + H2O <=> L-Fuconate (R10689, EC 3.1.1.120). Catalysed by L-fucono-1,5-lactonase: EKH55_3292.
  L-Fuconate => 2-Dehydro-3-deoxy-L-fuconate. L-Fuconate <=> 2-Dehydro-3-deoxy-L-fuconate + H2O (R03688, EC 4.2.1.68). Catalysed by L-fuconate dehydratase: EKH55_1891.
  2-Dehydro-3-deoxy-L-fuconate => 2,4-Diketo-3-deoxy-L-fuconate. 2-Dehydro-3-deoxy-L-fuconate + NAD+ <=> 2,4-Diketo-3-deoxy-L-fuconate + NADH + H+ (R10690, EC 1.1.1.434). Catalysed by 2-dehydro-3-deoxy-L-fuconate 4-dehydrogenase: EKH55_1896, EKH55_2884.
  beta-L-Fucopyranose => L-Fucono-1,5-lactone. beta-L-Fucopyranose + NADP+ <=> L-Fucono-1,5-lactone + NADPH + H+ (R13105, EC 1.1.1.435). Catalysed by L-fucose dehydrogenase: EKH55_1890.
  Mannitol <=> D-Fructose. Mannitol + NAD+ <=> D-Fructose + NADH + H+ (R00868, EC 1.1.1.67). Catalysed by mannitol 2-dehydrogenase: EKH55_2491.
  D-Mannitol 1-phosphate <=> Mannitol. D-Mannitol 1-phosphate + H2O <=> Mannitol + Orthophosphate (R02167, EC 3.1.3.22). Catalysed by mannitol-1-/sugar-/sorbitol-6-phosphatase: EKH55_5178.

The pathway described above: Fructose and mannose metabolism - Sinorhizobium alkalisoli
KEGG pathway eak00051
Class: Metabolism > Carbohydrate metabolism

[Modules complete in this genome]
  GDP-L-Fuc biosynthesis, GDP-Man => GDP-L-Fuc (M01016)
  GDP-Man biosynthesis, Fru-6P => GDP-Man (M01000)
